S-adenosylmethioninamine biosynthesis in Paraphoma chrysanthemicola

Class: Amine and polyamine biosynthesis. Proteins placed by automatic annotation (unreviewed entries).

Other members. Genes: FB567DRAFT_449420 (A0A8K0QY61)
